superpathway of branched chain amino acid biosynthesis

Organism: Triticum urartu
Source: WheataCyc enzyme list, placed on PMN pathways by enzyme name (computationally predicted pathway/genome database)

Steps:
[L-valine biosynthesis]
1. H+ + 2 pyruvate => (S)-2-acetolactate + CO2 (EC 2.2.1.6; ACETOLACTSYN-RXN)
   enzyme: acetolactate synthase, encoded by TuG1812G0600000673.01, TuG1812G0600002236.01, TuG1812G0400000833.01
2. (S)-2-acetolactate + NADPH + H+ => (2R)-2,3-dihydroxy-3-methylbutanoate + NADP+ (EC 1.1.1.86; ACETOLACTREDUCTOISOM-RXN)
   enzyme: (2R)-2,3-dihydroxy-3-methylbutanoate:NADP+ oxidoreductase (isomerizing), encoded by TuG1812G0100004489.01, TuG1812G0700001086.01, TuG1812G0700001092.01
3. (2R)-2,3-dihydroxy-3-methylbutanoate => 3-methyl-2-oxobutanoate + H2O (EC 4.2.1.9; DIHYDROXYISOVALDEHYDRAT-RXN)
   enzyme: 2,3-dihydroxy-isovalerate dehydratase, encoded by TuG1812G0700003219.01
4. L-glutamate + 3-methyl-2-oxobutanoate <=> L-valine + 2-oxoglutarate (EC 2.6.1.42; BRANCHED-CHAINAMINOTRANSFERVAL-RXN)
   no enzyme is linked to this step in the database
[L-leucine biosynthesis]
5. acetyl-CoA + 3-methyl-2-oxobutanoate + H2O => (2S)-2-isopropylmalate + coenzyme A + H+ (EC 2.3.3.13; 2-ISOPROPYLMALATESYN-RXN)
   enzyme: 2-isopropylmalate synthase, encoded by TuG1812G0600000776.01, TuG1812G0500001669.01, TuG1812G0700001881.01
6. (2S)-2-isopropylmalate <=> 2-isopropylmaleate + H2O (EC 4.2.1.33; 3-ISOPROPYLMALISOM-RXN)
   enzyme: (2S)-2-isopropylmalate hydro-lyase (2-isopropylmaleate-forming), encoded by TuG1812G0600000827.01, TuG1812G0600002740.01
7. 2-isopropylmaleate + H2O <=> (2R,3S)-3-isopropylmalate (EC 4.2.1.33; RXN-8991)
   no enzyme is linked to this step in the database
8. (2R,3S)-3-isopropylmalate + NAD+ => (2S)-2-isopropyl-3-oxosuccinate + NADH + H+ (EC 1.1.1.85; 3-ISOPROPYLMALDEHYDROG-RXN)
   enzyme: 3-isopropylmalate dehydrogenase, encoded by TuG1812G0200006092.01, TuG1812G0300000001.01, TuG1812G0300000105.01, TuG1812S0001791700.01, TuG1812G0600002354.01
9. H+ + (2S)-2-isopropyl-3-oxosuccinate => 4-methyl-2-oxopentanoate + CO2 (RXN-7800; spontaneous)
10. L-glutamate + 4-methyl-2-oxopentanoate <=> L-leucine + 2-oxoglutarate (EC 2.6.1.6, 2.6.1.42; BRANCHED-CHAINAMINOTRANSFERLEU-RXN)
   enzyme: leucine transaminase, encoded by TuG1812G0200004575.01, TuG1812G0600001828.01, TuG1812S0001032100.01, TuG1812G0400002799.01, TuG1812G0500001806.01, TuG1812G0100002464.01, TuG1812G0500005385.01
[L-isoleucine biosynthesis I (from threonine)]
11. L-threonine => (Z)-2-aminobutenoate + H2O (RXN-15122)
   enzyme: threonine deaminase, encoded by TuG1812S0002968500.01, TuG1812G0500000276.01
12. (Z)-2-aminobutenoate => 2-iminobutanoate (RXN-15121; spontaneous)
13. 2-iminobutanoate + H2O => 2-oxobutanoate + ammonium (EC 3.5.99.10; RXN-15123; spontaneous)
   follows step 11
14. H+ + pyruvate + 2-oxobutanoate => (S)-2-aceto-2-hydroxybutanoate + CO2 (EC 2.2.1.6; ACETOOHBUTSYN-RXN)
   no enzyme is linked to this step in the database
   follows step 11
15. H+ + (S)-2-aceto-2-hydroxybutanoate + NADPH => (R)-2,3-dihydroxy-3-methylpentanoate + NADP+ (EC 1.1.1.86; ACETOOHBUTREDUCTOISOM-RXN)
   no enzyme is linked to this step in the database
16. (R)-2,3-dihydroxy-3-methylpentanoate => (3S)-3-methyl-2-oxopentanoate + H2O (EC 4.2.1.9; DIHYDROXYMETVALDEHYDRAT-RXN)
   no enzyme is linked to this step in the database
17. L-glutamate + (3S)-3-methyl-2-oxopentanoate => L-isoleucine + 2-oxoglutarate (EC 2.6.1.42; BRANCHED-CHAINAMINOTRANSFERILEU-RXN)
   no enzyme is linked to this step in the database

Genes (26): TuG1812G0600000673.01, TuG1812G0600002236.01, TuG1812G0400000833.01, TuG1812G0100004489.01, TuG1812G0700001086.01, TuG1812G0700001092.01, TuG1812G0700003219.01, TuG1812G0600000776.01, TuG1812G0500001669.01, TuG1812G0700001881.01, TuG1812G0600000827.01, TuG1812G0600002740.01, TuG1812G0200006092.01, TuG1812G0300000001.01, TuG1812G0300000105.01, TuG1812S0001791700.01, TuG1812G0600002354.01, TuG1812G0200004575.01, TuG1812G0600001828.01, TuG1812S0001032100.01, TuG1812G0400002799.01, TuG1812G0500001806.01, TuG1812G0100002464.01, TuG1812G0500005385.01, TuG1812S0002968500.01, TuG1812G0500000276.01

Identifier: BRANCHED-CHAIN-AA-SYN-PWY
Synonyms: superpathway of L-leucine, L-valine, and L-isoleucine biosynthesis
Pathway class: Proteinogenic Amino Acid Biosynthesis
Sub-pathways: L-valine biosynthesis; L-isoleucine biosynthesis I (from threonine); L-leucine biosynthesis
Linked pathways: L-threonine -> L-threonine biosynthesis
Evidence in the reference record: computational
